Organism: Amycolatopsis rhizosphaerae. Proteins placed by automatic annotation (unreviewed entries).

Sub-pathway: sirohydrochlorin from precorrin-2
Step 1 of 1: precorrin-2 dehydrogenase (EC 1.3.1.76). Genes: cobA (FNH05_22590, A0A558C0Q6)
  precorrin-2 + NAD(+) = sirohydrochlorin + NADH + 2 H(+) [RHEA:15613]

Pathway: siroheme biosynthesis (porphyrin-containing compound metabolism) in Amycolatopsis rhizosphaerae.
